One subsystem of EMBL GEMs Aquimarina spongiae DSM 22623, a genome-scale metabolic model of Aquimarina spongiae DSM 22623: 124 reactions and 37 genes.
The model file names no subsystems; reactions are grouped by the subsystem or pathway that their identifiers have in BiGG, VMH, KEGG or MetaCyc, so a group may be only a fragment of its pathway.

1. 3-oxoacyl-[acyl-carrier-protein] reductase (n-C4:0), EC 1.1.1.100
   Acetoacetyl-ACP + H+ + NADPH <=> (3R)-3-Hydroxyacyl-[acyl-carrier protein] + NADP+  (cytosol)
   Genes: WP_073313194.1 or WP_073313527.1 or WP_073314389.1 or WP_073316381.1 or WP_073317561.1

2. 3-hydroxyacyl-[acyl-carrier-protein] dehydratase (n-C4:0), EC 4.2.1.58
   (3R)-3-Hydroxyacyl-[acyl-carrier protein] => But-2-enoyl-[acyl-carrier protein] + H2O  (cytosol)
   Genes: WP_073313891.1

3. Enoyl-[acyl-carrier-protein] reductase (NADH) (n-C4:0), EC 2.3.1.-
   But-2-enoyl-[acyl-carrier protein] + H+ + NADH => Butyryl-ACP (n-C4:0ACP) + NAD+  (cytosol)
   Genes: WP_073316267.1 or WP_073320361.1

4. 3-oxoacyl-[acyl-carrier-protein] synthase (n-C6:0), EC 2.3.1.86
   Butyryl-ACP (n-C4:0ACP) + H+ + Malonyl-[acyl-carrier protein] => 3-Oxohexanoyl-[acyl-carrier protein] + Acyl carrier protein + CO2  (cytosol)
   Genes: WP_073313887.1 or WP_073316105.1 or WP_073316150.1 or WP_073316738.1

5. 3-oxoacyl-[acyl-carrier-protein] reductase (n-C6:0), EC 2.3.1.86
   3-Oxohexanoyl-[acyl-carrier protein] + H+ + NADPH <=> (R)-3-Hydroxyhexanoyl-[acyl-carrier protein] + NADP+  (cytosol)
   Genes: WP_073313194.1 or WP_073313527.1 or WP_073314389.1 or WP_073316381.1 or WP_073317561.1

6. 3-hydroxyacyl-[acyl-carrier-protein] dehydratase (n-C6:0), EC 4.2.1.59
   (R)-3-Hydroxyhexanoyl-[acyl-carrier protein] => H2O + Trans-Hex-2-enoyl-[acyl-carrier protein]  (cytosol)
   Genes: WP_073313891.1

7. Enoyl-[acyl-carrier-protein] reductase (NADH) (n-C6:0), EC 2.3.1.-
   H+ + NADH + Trans-Hex-2-enoyl-[acyl-carrier protein] => Hexanoyl-ACP (n-C6:0ACP) + NAD+  (cytosol)
   Genes: WP_073316267.1 or WP_073320361.1

8. 3-oxoacyl-[acyl-carrier-protein] synthase (n-C8:0), EC 2.3.1.86
   H+ + Hexanoyl-ACP (n-C6:0ACP) + Malonyl-[acyl-carrier protein] => 3-Oxooctanoyl-[acyl-carrier protein] + Acyl carrier protein + CO2  (cytosol)
   Genes: WP_073313887.1 or WP_073316105.1 or WP_073316150.1 or WP_073316738.1

9. 3-oxoacyl-[acyl-carrier-protein] reductase (n-C8:0), EC 2.3.1.86
   3-Oxooctanoyl-[acyl-carrier protein] + H+ + NADPH <=> (R)-3-Hydroxyoctanoyl-[acyl-carrier protein] + NADP+  (cytosol)
   Genes: WP_073313194.1 or WP_073313527.1 or WP_073314389.1 or WP_073316381.1 or WP_073317561.1

10. 3-hydroxyacyl-[acyl-carrier-protein] dehydratase (n-C8:0), EC 4.2.1.59
   (R)-3-Hydroxyoctanoyl-[acyl-carrier protein] => H2O + Trans-Oct-2-enoyl-[acyl-carrier protein]  (cytosol)
   Genes: WP_073313891.1

11. Enoyl-[acyl-carrier-protein] reductase (NADH) (n-C8:0), EC 2.3.1.-
   H+ + NADH + Trans-Oct-2-enoyl-[acyl-carrier protein] => NAD+ + Octanoyl-ACP (n-C8:0ACP)  (cytosol)
   Genes: WP_073316267.1 or WP_073320361.1

12. 3-oxoacyl-[acyl-carrier-protein] synthase (n-C10:0), EC 2.3.1.86
   H+ + Malonyl-[acyl-carrier protein] + Octanoyl-ACP (n-C8:0ACP) => 3-Oxodecanoyl-[acyl-carrier protein] + Acyl carrier protein + CO2  (cytosol)
   Genes: WP_073313887.1 or WP_073316105.1 or WP_073316150.1 or WP_073316738.1

13. 3-oxoacyl-[acyl-carrier-protein] reductase (n-C10:0), EC 2.3.1.86
   3-Oxodecanoyl-[acyl-carrier protein] + H+ + NADPH <=> (R)-3-Hydroxydecanoyl-[acyl-carrier protein] + NADP+  (cytosol)
   Genes: WP_073313194.1 or WP_073313527.1 or WP_073314389.1 or WP_073316381.1 or WP_073317561.1

14. 3-hydroxyacyl-[acyl-carrier-protein] dehydratase (n-C10:0), EC 4.2.1.59
   (R)-3-Hydroxydecanoyl-[acyl-carrier protein] => H2O + Trans-Dec-2-enoyl-[acyl-carrier protein]  (cytosol)
   Genes: WP_073313891.1

15. Enoyl-[acyl-carrier-protein] reductase (NADH) (n-C10:0), EC 2.3.1.-
   H+ + NADH + Trans-Dec-2-enoyl-[acyl-carrier protein] => Decanoyl-ACP (n-C10:0ACP) + NAD+  (cytosol)
   Genes: WP_073316267.1 or WP_073320361.1

16. 3-oxoacyl-[acyl-carrier-protein] synthase (n-C12:0), EC 2.3.1.86
   Decanoyl-ACP (n-C10:0ACP) + H+ + Malonyl-[acyl-carrier protein] => 3-Oxododecanoyl-[acyl-carrier protein] + Acyl carrier protein + CO2  (cytosol)
   Genes: WP_073313887.1 or WP_073316105.1 or WP_073316150.1 or WP_073316738.1

17. 3-oxoacyl-[acyl-carrier-protein] reductase (n-C12:0), EC 2.3.1.86
   3-Oxododecanoyl-[acyl-carrier protein] + H+ + NADPH <=> (R)-3-Hydroxydodecanoyl-[acyl-carrier protein] + NADP+  (cytosol)
   Genes: WP_073313194.1 or WP_073313527.1 or WP_073314389.1 or WP_073316381.1 or WP_073317561.1

18. 3-hydroxyacyl-[acyl-carrier-protein] dehydratase (n-C12:0), EC 4.2.1.59
   (R)-3-Hydroxydodecanoyl-[acyl-carrier protein] => H2O + Trans-Dodec-2-enoyl-[acyl-carrier protein]  (cytosol)
   Genes: WP_073313891.1

19. Enoyl-[acyl-carrier-protein] reductase (NADH) (n-C12:0), EC 2.3.1.-
   H+ + NADH + Trans-Dodec-2-enoyl-[acyl-carrier protein] => Dodecanoyl-ACP (n-C12:0ACP) + NAD+  (cytosol)
   Genes: WP_073316267.1 or WP_073320361.1

20. 3-oxoacyl-[acyl-carrier-protein] synthase (n-C14:0), EC 2.3.1.86
   Dodecanoyl-ACP (n-C12:0ACP) + H+ + Malonyl-[acyl-carrier protein] => 3-Oxotetradecanoyl-[acyl-carrier protein] + Acyl carrier protein + CO2  (cytosol)
   Genes: WP_073313887.1 or WP_073316105.1 or WP_073316150.1 or WP_073316738.1

21. 3-oxoacyl-[acyl-carrier-protein] reductase (n-C14:0), EC 2.3.1.86
   3-Oxotetradecanoyl-[acyl-carrier protein] + H+ + NADPH <=> (R)-3-Hydroxytetradecanoyl-[acyl-carrier protein] + NADP+  (cytosol)
   Genes: WP_073313194.1 or WP_073313527.1 or WP_073314389.1 or WP_073316381.1 or WP_073317561.1

22. 3-hydroxyacyl-[acyl-carrier-protein] dehydratase (n-C14:0), EC 4.2.1.59
   (R)-3-Hydroxytetradecanoyl-[acyl-carrier protein] => H2O + Trans-Tetradec-2-enoyl-[acyl-carrier protein]  (cytosol)
   Genes: WP_073313891.1

23. Enoyl-[acyl-carrier-protein] reductase (NADH) (n-C14:0), EC 2.3.1.-
   H+ + NADH + Trans-Tetradec-2-enoyl-[acyl-carrier protein] => Myristoyl-ACP (n-C14:0ACP) + NAD+  (cytosol)
   Genes: WP_073316267.1 or WP_073320361.1

24. 3-oxoacyl-[acyl-carrier-protein] synthase (n-C16:0), EC 2.3.1.86
   H+ + Malonyl-[acyl-carrier protein] + Myristoyl-ACP (n-C14:0ACP) => 3-Oxohexadecanoyl-[acyl-carrier protein] + Acyl carrier protein + CO2  (cytosol)
   Genes: WP_073313887.1 or WP_073316105.1 or WP_073316150.1 or WP_073316738.1

25. 3-oxoacyl-[acyl-carrier-protein] reductase (n-C16:0), EC 2.3.1.86
   3-Oxohexadecanoyl-[acyl-carrier protein] + H+ + NADPH <=> R-3-hydroxypalmitoyl-[acyl-carrier protein] + NADP+  (cytosol)
   Genes: WP_073313194.1 or WP_073313527.1 or WP_073314389.1 or WP_073316381.1 or WP_073317561.1

26. 3-hydroxyacyl-[acyl-carrier-protein] dehydratase (n-C16:0), EC 4.2.1.59
   R-3-hydroxypalmitoyl-[acyl-carrier protein] => H2O + Trans-Hexadec-2-enoyl-[acyl-carrier protein]  (cytosol)
   Genes: WP_073313891.1

27. Enoyl-[acyl-carrier-protein] reductase (NADH) (n-C16:0), EC 1.3.1.9
   H+ + NADH + Trans-Hexadec-2-enoyl-[acyl-carrier protein] => NAD+ + Palmitoyl-ACP (n-C16:0ACP)  (cytosol)
   Genes: WP_073316267.1 or WP_073320361.1

28. 3-oxoacyl-[acyl-carrier-protein] synthase (n-C18:0), EC 2.3.1.41
   H+ + Malonyl-[acyl-carrier protein] + Palmitoyl-ACP (n-C16:0ACP) => 3-Oxooctadecanoyl-[acyl-carrier protein] + Acyl carrier protein + CO2  (cytosol)
   Genes: WP_073313887.1 or WP_073316105.1 or WP_073316150.1 or WP_073316738.1

29. 3-oxoacyl-[acyl-carrier-protein] reductase (n-C18:0), EC 1.1.1.100
   3-Oxooctadecanoyl-[acyl-carrier protein] + H+ + NADPH <=> (R)-3-Hydroxyoctadecanoyl-[acyl-carrier protein] + NADP+  (cytosol)
   Genes: WP_073313194.1 or WP_073313527.1 or WP_073314389.1 or WP_073316381.1 or WP_073317561.1

30. 3-hydroxyacyl-[acyl-carrier-protein] dehydratase (n-C18:0), EC 4.2.1.61
   (R)-3-Hydroxyoctadecanoyl-[acyl-carrier protein] => H2O + Trans-octadec-2-enoyl-[acyl-carrier protein]  (cytosol)
   Genes: WP_073313891.1

31. Enoyl-[acyl-carrier-protein] reductase (NADH) (n-C18:0), EC 1.3.1.9
   H+ + NADH + Trans-octadec-2-enoyl-[acyl-carrier protein] => NAD+ + Octadecanoyl-ACP (n-C18:0ACP)  (cytosol)
   Genes: WP_073316267.1 or WP_073320361.1

32. Acyl-[acyl-carrier-protein] synthetase (n-C14:0), EC 6.2.1.20
   Acyl carrier protein + ATP + Tetradecanoate (n-C14:0) => AMP + Myristoyl-ACP (n-C14:0ACP) + Diphosphate  (cytosol)

33. Fatty-acyl-ACP hydrolase, EC 3.1.2.14
   H2O + Myristoyl-ACP (n-C14:0ACP) => Acyl carrier protein + H+ + Tetradecanoate (n-C14:0)  (cytosol)
   Genes: WP_073321912.1

34. Acyl-[acyl-carrier-protein] synthetase  (n-C16:0), EC 6.2.1.20
   Acyl carrier protein + ATP + Hexadecanoate (n-C16:0) => AMP + Palmitoyl-ACP (n-C16:0ACP) + Diphosphate  (cytosol)

35. Fatty-acyl-ACP hydrolase, EC 3.1.2.14
   H2O + Palmitoyl-ACP (n-C16:0ACP) => Acyl carrier protein + H+ + Hexadecanoate (n-C16:0)  (cytosol)
   Genes: WP_073321912.1

36. Acyl-[acyl-carrier-protein] synthetase  (n-C16:1)
   Acyl carrier protein + ATP + Hexadecenoate (n-C16:1) => AMP + Cis-hexadec-9-enoyl-[acyl-carrier protein] (n-C16:1) + Diphosphate  (cytosol)

37. 3-oxoacyl-[acyl-carrier-protein] synthase (n-C18:1), EC 2.3.1.179
   H+ + Cis-hexadec-9-enoyl-[acyl-carrier protein] (n-C16:1) + Malonyl-[acyl-carrier protein] => 3-oxo-cis-vacc-11-enoyl-[acyl-carrier protein] + Acyl carrier protein + CO2  (cytosol)
   Genes: WP_073316105.1 or WP_073316150.1 or WP_073316738.1

38. 3-oxoacyl-[acyl-carrier-protein] reductase (n-C18:1), EC 1.1.1.100
   3-oxo-cis-vacc-11-enoyl-[acyl-carrier protein] + H+ + NADPH => (R)-3-hydroxy-cis-vacc-11-enoyl-[acyl-carrier protein] + NADP+  (cytosol)
   Genes: WP_073313194.1 or WP_073313527.1 or WP_073314389.1 or WP_073316381.1 or WP_073317561.1

39. 3-hydroxyacyl-[acyl-carrier-protein] dehydratase (n-C18:1), EC 4.2.1.61
   (R)-3-hydroxy-cis-vacc-11-enoyl-[acyl-carrier protein] => H2O + Trans-3-cis-11-vacceoyl-[acyl-carrier protein]  (cytosol)
   Genes: WP_073313891.1

40. Enoyl-[acyl-carrier-protein] reductase (NADH) (n-C18:1), EC 1.3.1.9
   H+ + NADH + Trans-3-cis-11-vacceoyl-[acyl-carrier protein] => NAD+ + Cis-octadec-11-enoyl-[acyl-carrier protein] (n-C18:1)  (cytosol)
   Genes: WP_073316267.1 or WP_073320361.1

41. Enoyl-[acyl-carrier-protein] reductase (NADPH) (n-C18:1), EC 1.3.1.10
   H+ + NADPH + Trans-3-cis-11-vacceoyl-[acyl-carrier protein] => NADP+ + Cis-octadec-11-enoyl-[acyl-carrier protein] (n-C18:1)  (cytosol)
   Genes: WP_073316267.1

42. Acyl-[acyl-carrier-protein] synthetase  (n-C12:0), EC 6.2.1.
   Acyl carrier protein + ATP + Dodecanoate (n-C12:0) => AMP + Dodecanoyl-ACP (n-C12:0ACP) + Diphosphate  (cytosol)

43. Fatty-acyl-ACP hydrolase, EC 3.1.2.21
   Dodecanoyl-ACP (n-C12:0ACP) + H2O => Acyl carrier protein + Dodecanoate (n-C12:0) + H+  (cytosol)
   Genes: WP_073321912.1

44. Acyl-[acyl-carrier-protein] synthetase  (n-C10:0), EC 6.2.1.20
   Acyl carrier protein + ATP + Decanoate (n-C10:0) => AMP + Decanoyl-ACP (n-C10:0ACP) + Diphosphate  (cytosol)

45. Fatty-acyl-ACP hydrolase, EC 3.1.2.21
   Decanoyl-ACP (n-C10:0ACP) + H2O => Acyl carrier protein + Decanoate (n-C10:0) + H+  (cytosol)
   Genes: WP_073321912.1

46. Acyl-[acyl-carrier-protein] synthetase  (n-C8:0), EC 6.2.1.
   Acyl carrier protein + ATP + Octanoate (n-C8:0) => AMP + Octanoyl-ACP (n-C8:0ACP) + Diphosphate  (cytosol)

47. Fatty-acyl-ACP hydrolase, EC 3.1.2.21
   H2O + Octanoyl-ACP (n-C8:0ACP) => Acyl carrier protein + H+ + Octanoate (n-C8:0)  (cytosol)
   Genes: WP_073321912.1

48. Fatty-acyl-ACP hydrolase, EC 3.1.2.14
   H2O + Cis-hexadec-9-enoyl-[acyl-carrier protein] (n-C16:1) => Acyl carrier protein + H+ + Hexadecenoate (n-C16:1)  (cytosol)
   Genes: WP_073321912.1

49. Enoyl-[acyl-carrier-protein] reductase (NADPH) (n-C16:0), EC 1.3.1.10
   H+ + NADPH + Trans-Hexadec-2-enoyl-[acyl-carrier protein] => NADP+ + Palmitoyl-ACP (n-C16:0ACP)  (cytosol)
   Genes: WP_073316267.1

50. Enoyl-[acyl-carrier-protein] reductase (NADPH) (n-C14:0), EC 2.3.1.86
   H+ + NADPH + Trans-Tetradec-2-enoyl-[acyl-carrier protein] => Myristoyl-ACP (n-C14:0ACP) + NADP+  (cytosol)
   Genes: WP_073316267.1

51. Enoyl-[acyl-carrier-protein] reductase (NADPH) (n-C12:0), EC 2.3.1.86
   H+ + NADPH + Trans-Dodec-2-enoyl-[acyl-carrier protein] => Dodecanoyl-ACP (n-C12:0ACP) + NADP+  (cytosol)
   Genes: WP_073316267.1

52. Enoyl-[acyl-carrier-protein] reductase (NADPH) (n-C10:0), EC 2.3.1.86
   H+ + NADPH + Trans-Dec-2-enoyl-[acyl-carrier protein] => Decanoyl-ACP (n-C10:0ACP) + NADP+  (cytosol)
   Genes: WP_073316267.1

53. Trans-2-decenoyl-ACP isomerase
   Trans-Dec-2-enoyl-[acyl-carrier protein] <=> Cis-dec-3-enoyl-[acyl-carrier protein] (n-C10:1)  (cytosol)
   Genes: WP_073313891.1

54. 3-oxoacyl-[acyl-carrier-protein] synthase (n-C12:1), EC 2.3.1.41
   Cis-dec-3-enoyl-[acyl-carrier protein] (n-C10:1) + H+ + Malonyl-[acyl-carrier protein] => 3-oxo-cis-dodec-5-enoyl-[acyl-carrier protein] + Acyl carrier protein + CO2  (cytosol)
   Genes: WP_073313887.1 or WP_073316105.1 or WP_073316150.1 or WP_073316738.1

55. 3-oxoacyl-[acyl-carrier-protein] reductase (n-C12:1), EC 1.1.1.100
   3-oxo-cis-dodec-5-enoyl-[acyl-carrier protein] + H+ + NADPH => (R)-3-hydroxy-cis-dodec-5-enoyl-[acyl-carrier protein] + NADP+  (cytosol)
   Genes: WP_073313194.1 or WP_073313527.1 or WP_073314389.1 or WP_073316381.1 or WP_073317561.1

56. 3-hydroxyacyl-[acyl-carrier-protein] dehydratase (n-C12:1), EC 4.2.1.61
   (R)-3-hydroxy-cis-dodec-5-enoyl-[acyl-carrier protein] => H2O + Trans-3-cis-5-dodecenoyl-[acyl-carrier protein]  (cytosol)
   Genes: WP_073313891.1

57. Enoyl-[acyl-carrier-protein] reductase (NADH) (n-C12:1), EC 1.3.1.9
   H+ + NADH + Trans-3-cis-5-dodecenoyl-[acyl-carrier protein] => Cis-dodec-5-enoyl-[acyl-carrier protein] (n-C12:1) + NAD+  (cytosol)
   Genes: WP_073316267.1 or WP_073320361.1

58. 3-oxoacyl-[acyl-carrier-protein] synthase (n-C14:1), EC 2.3.1.41
   Cis-dodec-5-enoyl-[acyl-carrier protein] (n-C12:1) + H+ + Malonyl-[acyl-carrier protein] => 3-oxo-cis-myristol-7-eoyl-[acyl-carrier protein] + Acyl carrier protein + CO2  (cytosol)
   Genes: WP_073313887.1 or WP_073316105.1 or WP_073316150.1 or WP_073316738.1

59. 3-oxoacyl-[acyl-carrier-protein] reductase (n-C14:1), EC 1.1.1.100
   3-oxo-cis-myristol-7-eoyl-[acyl-carrier protein] + H+ + NADPH => (R)-3-hydroxy-cis-myristol-7-eoyl-[acyl-carrier protein] + NADP+  (cytosol)
   Genes: WP_073313194.1 or WP_073313527.1 or WP_073314389.1 or WP_073316381.1 or WP_073317561.1

60. 3-hydroxyacyl-[acyl-carrier-protein] dehydratase (n-C14:1), EC 4.2.1.61
   (R)-3-hydroxy-cis-myristol-7-eoyl-[acyl-carrier protein] => H2O + Trans-3-cis-7-myristoleoyl-[acyl-carrier protein]  (cytosol)
   Genes: WP_073313891.1

61. Enoyl-[acyl-carrier-protein] reductase (NADH) (n-C14:1), EC 1.3.1.9
   H+ + NADH + Trans-3-cis-7-myristoleoyl-[acyl-carrier protein] => NAD+ + Cis-tetradec-7-enoyl-[acyl-carrier protein] (n-C14:1)  (cytosol)
   Genes: WP_073316267.1 or WP_073320361.1

62. 3-oxoacyl-[acyl-carrier-protein] synthase (n-C16:1), EC 2.3.1.41
   H+ + Malonyl-[acyl-carrier protein] + Cis-tetradec-7-enoyl-[acyl-carrier protein] (n-C14:1) => 3-oxo-cis-palm-9-eoyl-[acyl-carrier protein] + Acyl carrier protein + CO2  (cytosol)
   Genes: WP_073313887.1 or WP_073316105.1 or WP_073316150.1 or WP_073316738.1

63. 3-oxoacyl-[acyl-carrier-protein] reductase (n-C16:1), EC 1.1.1.100
   3-oxo-cis-palm-9-eoyl-[acyl-carrier protein] + H+ + NADPH => (R)-3-hydroxy-cis-palm-9-eoyl-[acyl-carrier protein] + NADP+  (cytosol)
   Genes: WP_073313194.1 or WP_073313527.1 or WP_073314389.1 or WP_073316381.1 or WP_073317561.1

64. 3-hydroxyacyl-[acyl-carrier-protein] dehydratase (n-C16:1), EC 4.2.1.61
   (R)-3-hydroxy-cis-palm-9-eoyl-[acyl-carrier protein] => H2O + Trans-3-cis-9-palmitoleoyl-[acyl-carrier protein]  (cytosol)
   Genes: WP_073313891.1

65. Enoyl-[acyl-carrier-protein] reductase (NADH) (n-C16:1), EC 1.3.1.9
   H+ + NADH + Trans-3-cis-9-palmitoleoyl-[acyl-carrier protein] => Cis-hexadec-9-enoyl-[acyl-carrier protein] (n-C16:1) + NAD+  (cytosol)
   Genes: WP_073316267.1 or WP_073320361.1

66. Enoyl-[acyl-carrier-protein] reductase (NADPH) (n-C16:1), EC 1.3.1.10
   H+ + NADPH + Trans-3-cis-9-palmitoleoyl-[acyl-carrier protein] => Cis-hexadec-9-enoyl-[acyl-carrier protein] (n-C16:1) + NADP+  (cytosol)
   Genes: WP_073316267.1

67. Fatty-acyl-ACP hydrolase, EC 3.1.2.14
   H2O + Cis-tetradec-7-enoyl-[acyl-carrier protein] (n-C14:1) => Acyl carrier protein + H+ + Tetradecenoate (n-C14:1)  (cytosol)
   Genes: WP_073321912.1

68. Enoyl-[acyl-carrier-protein] reductase (NADPH) (n-C14:1), EC 1.3.1.10
   H+ + NADPH + Trans-3-cis-7-myristoleoyl-[acyl-carrier protein] => NADP+ + Cis-tetradec-7-enoyl-[acyl-carrier protein] (n-C14:1)  (cytosol)
   Genes: WP_073316267.1

69. Enoyl-[acyl-carrier-protein] reductase (NADPH) (n-C12:1), EC 1.3.1.10
   H+ + NADPH + Trans-3-cis-5-dodecenoyl-[acyl-carrier protein] => Cis-dodec-5-enoyl-[acyl-carrier protein] (n-C12:1) + NADP+  (cytosol)
   Genes: WP_073316267.1

70. Enoyl-[acyl-carrier-protein] reductase (NADPH) (n-C8:0), EC 2.3.1.86
   H+ + NADPH + Trans-Oct-2-enoyl-[acyl-carrier protein] => NADP+ + Octanoyl-ACP (n-C8:0ACP)  (cytosol)
   Genes: WP_073316267.1

71. Enoyl-[acyl-carrier-protein] reductase (NADPH) (n-C6:0), EC 2.3.1.86
   H+ + NADPH + Trans-Hex-2-enoyl-[acyl-carrier protein] => Hexanoyl-ACP (n-C6:0ACP) + NADP+  (cytosol)
   Genes: WP_073316267.1

72. Enoyl-[acyl-carrier-protein] reductase (NADPH) (n-C4:0), EC 2.3.1.86
   But-2-enoyl-[acyl-carrier protein] + H+ + NADPH => Butyryl-ACP (n-C4:0ACP) + NADP+  (cytosol)
   Genes: WP_073316267.1

73. D-alanine-D-alanine ligase (reversible), EC 6.3.2.4
   2 D-Alanine + ATP <=> ADP + D-Alanyl-D-alanine + H+ + Phosphate  (cytosol)
   Genes: WP_073317391.1

74. UDP-N-acetylmuramoyl-L-alanyl-D-glutamyl-meso-2,6-diaminopimeloyl-D-alanyl-D-alanine synthetase, EC 6.3.2.10
   D-Alanyl-D-alanine + ATP + UDP-N-acetylmuramoyl-L-alanyl-D-gamma-glutamyl-meso-2,6-diaminopimelate => ADP + H+ + Phosphate + UDP-N-acetylmuramoyl-L-alanyl-D-glutamyl-meso-2,6-diaminopimeloyl-D-alanyl-D-alanine  (cytosol)
   Genes: WP_073316702.1

75. Phospho-N-acetylmuramoyl-pentapeptide-transferase (meso-2,6-diaminopimelate), EC 2.7.8.13
   Undecaprenyl phosphate + UDP-N-acetylmuramoyl-L-alanyl-D-glutamyl-meso-2,6-diaminopimeloyl-D-alanyl-D-alanine => Undecaprenyl-diphospho-N-acetylmuramoyl-L-alanyl-D-glutamyl-meso-2,6-diaminopimeloyl-D-alanyl-D-alanine + UMP  (cytosol)
   Genes: WP_073315454.1

76. UDP-N-acetylglucosamine-N-acetylmuramyl-(pentapeptide)pyrophosphoryl-undecaprenol N-acetylglucosamine transferase, EC 2.4.1.227
   UDP-N-acetyl-D-glucosamine + Undecaprenyl-diphospho-N-acetylmuramoyl-L-alanyl-D-glutamyl-meso-2,6-diaminopimeloyl-D-alanyl-D-alanine => H+ + Undecaprenyl-diphospho-N-acetylmuramoyl-(N-acetylglucosamine)-L-ala-D-glu-meso-2,6-diaminopimeloyl-D-ala-D-ala + UDP  (cytosol)
   Genes: WP_073315451.1

77. PBP substrate translocator
   Undecaprenyl-diphospho-N-acetylmuramoyl-(N-acetylglucosamine)-L-ala-D-glu-meso-2,6-diaminopimeloyl-D-ala-D-ala [cytosol] <=> Undecaprenyl-diphospho-N-acetylmuramoyl-(N-acetylglucosamine)-L-ala-D-glu-meso-2,6-diaminopimeloyl-D-ala-D-ala [extracellular space]

78. Murein polymerizing transglycosylase 2 (three linked units)
   Two linked disacharide pentapeptide murein units (uncrosslinked, middle of chain) + Undecaprenyl-diphospho-N-acetylmuramoyl-(N-acetylglucosamine)-L-ala-D-glu-meso-2,6-diaminopimeloyl-D-ala-D-ala => H+ + Three linked disacharide pentapeptide murein units (uncrosslinked, middle of chain) + Undecaprenyl diphosphate  (extracellular space)
   Genes: WP_073316213.1

79. Murein crosslinking transpeptidase 1A:(A2pm->D-ala) (periplasm)
   Three linked disacharide pentapeptide murein units (uncrosslinked, middle of chain) => 2 D-Alanine + Three disacharide linked murein units (pentapeptide crosslinked tetrapeptide (A2pm->D-ala) tetrapeptide corsslinked tetrapeptide (A2pm->D-ala)) (middle of chain)  (extracellular space)
   Genes: WP_073316213.1

80. Undecaprenyl-diphosphatase (periplasm)
   H2O + Undecaprenyl diphosphate => H+ + Phosphate + Undecaprenyl phosphate  (extracellular space)
   Genes: WP_073318379.1

81. Murein polymerizing transglycosylase
   2 Undecaprenyl-diphospho-N-acetylmuramoyl-(N-acetylglucosamine)-L-ala-D-glu-meso-2,6-diaminopimeloyl-D-ala-D-ala => 2 H+ + Two linked disacharide pentapeptide murein units (uncrosslinked, middle of chain) + 2 Undecaprenyl diphosphate  (extracellular space)
   Genes: WP_073316213.1

82. Murein crosslinking transpeptidase 1A:(A2pm->D-ala) (periplasm)
   Two linked disacharide pentapeptide murein units (uncrosslinked, middle of chain) => D-Alanine + Two disacharide linked murein units, pentapeptide crosslinked tetrapeptide (A2pm->D-ala) (middle of chain)  (extracellular space)
   Genes: WP_073316213.1

83. Murein crosslinking transpeptidase 1B:(A2pm->A2pm) (periplasm)
   Two linked disacharide pentapeptide murein units (uncrosslinked, middle of chain) => D-Alanyl-D-alanine + Two disacharide linked murein units, pentapeptide corsslinked tripeptide (A2pm->A2pm) (middle of chain)  (extracellular space)
   Genes: WP_073316213.1

84. Fatty-acid-CoA ligase (decanoate transport via vectoral Co-A coupling)
   ATP [cytosol] + CoA [cytosol] + Decanoate (n-C10:0) [periplasm] + H+ [periplasm] => AMP [cytosol] + Decanoyl-CoA (n-C10:0CoA) [cytosol] + H+ [cytosol] + Diphosphate [cytosol]
   Genes: WP_073314582.1

85. Fatty-acid-CoA thioesterase (decanoate), EC 3.1.2.2
   Decanoyl-CoA (n-C10:0CoA) + H2O => CoA + Decanoate (n-C10:0) + H+  (cytosol)

86. Fatty-acid-CoA ligase (dodecanoate transport via vectoral Co-A coupling)
   ATP [cytosol] + CoA [cytosol] + Dodecanoate (n-C12:0) [periplasm] + H+ [periplasm] => AMP [cytosol] + Dodecanoyl-CoA (n-C12:0CoA) [cytosol] + H+ [cytosol] + Diphosphate [cytosol]
   Genes: WP_073314582.1

87. Fatty-acid-CoA thioesterase (dodecanoate), EC 3.1.2.2
   Dodecanoyl-CoA (n-C12:0CoA) + H2O => CoA + Dodecanoate (n-C12:0) + H+  (cytosol)

88. Fatty-acid-CoA ligase (tetradecanoate transport via vectoral Co-A coupling)
   ATP [cytosol] + CoA [cytosol] + H+ [periplasm] + Tetradecanoate (n-C14:0) [periplasm] => AMP [cytosol] + H+ [cytosol] + Diphosphate [cytosol] + Tetradecanoyl-CoA (n-C14:0CoA) [cytosol]
   Genes: WP_073314582.1

89. Fatty-acid-CoA thioesterase (tetradecanoate), EC 3.1.2.2
   H2O + Tetradecanoyl-CoA (n-C14:0CoA) => CoA + H+ + Tetradecanoate (n-C14:0)  (cytosol)
   Genes: WP_073315956.1

90. Fatty-acid-CoA ligase (tetradecenoate transport via vectoral Co-A coupling)
   ATP [cytosol] + CoA [cytosol] + H+ [periplasm] + Tetradecenoate (n-C14:1) [periplasm] => AMP [cytosol] + H+ [cytosol] + Diphosphate [cytosol] + Tetradecenoyl-CoA (n-C14:1CoA) [cytosol]
   Genes: WP_073314582.1

91. Fatty-acid-CoA ligase (hexadecanoate transport via vectoral Co-A coupling)
   ATP [cytosol] + CoA [cytosol] + H+ [periplasm] + Hexadecanoate (n-C16:0) [periplasm] => AMP [cytosol] + H+ [cytosol] + Palmitoyl-CoA (n-C16:0CoA) [cytosol] + Diphosphate [cytosol]
   Genes: WP_073314582.1

92. Fatty-acid-CoA thioesterase (hexadecanoate), EC 3.1.2.22
   H2O + Palmitoyl-CoA (n-C16:0CoA) => CoA + H+ + Hexadecanoate (n-C16:0)  (cytosol)
   Genes: WP_073315956.1

93. Fatty-acid-CoA ligase (hexadecenoate transport via vectoral Co-A coupling)
   ATP [cytosol] + CoA [cytosol] + H+ [periplasm] + Hexadecenoate (n-C16:1) [periplasm] => AMP [cytosol] + H+ [cytosol] + Hexadecenoyl-CoA (n-C16:1CoA) [cytosol] + Diphosphate [cytosol]
   Genes: WP_073314582.1

94. Fatty-acid-CoA thioesterase (hexadecenoate)
   H2O + Hexadecenoyl-CoA (n-C16:1CoA) => CoA + H+ + Hexadecenoate (n-C16:1)  (cytosol)
   Genes: WP_073315956.1

95. Fatty-acid-CoA ligase (octadecanoate transport via vectoral Co-A coupling)
   ATP [cytosol] + CoA [cytosol] + H+ [periplasm] + Octadecanoate (n-C18:0) [periplasm] => AMP [cytosol] + H+ [cytosol] + Diphosphate [cytosol] + Stearoyl-CoA (n-C18:0CoA) [cytosol]
   Genes: WP_073314582.1

96. Fatty-acid-CoA ligase (octadecenoate transport via vectoral Co-A coupling)
   ATP [cytosol] + CoA [cytosol] + H+ [periplasm] + Octadecenoate (n-C18:1) [periplasm] => AMP [cytosol] + H+ [cytosol] + Octadecenoyl-CoA (n-C18:1CoA) [cytosol] + Diphosphate [cytosol]
   Genes: WP_073314582.1

97. Fatty-acid-CoA ligase (hexanoate transport via vectoral Co-A coupling)
   ATP [cytosol] + CoA [cytosol] + H+ [periplasm] + Hexanoate (n-C6:0) [periplasm] => AMP [cytosol] + H+ [cytosol] + Hexanoyl-CoA (n-C6:0CoA) [cytosol] + Diphosphate [cytosol]
   Genes: WP_073314582.1

98. Fatty-acid-CoA ligase (octanoate transport via vectoral Co-A coupling)
   ATP [cytosol] + CoA [cytosol] + H+ [periplasm] + Octanoate (n-C8:0) [periplasm] => AMP [cytosol] + H+ [cytosol] + Octanoyl-CoA (n-C8:0CoA) [cytosol] + Diphosphate [cytosol]
   Genes: WP_073314582.1

99. Alpha-D-glucose cytidylyltransferase, EC 2.7.7.33
   CTP + D-Glucose 1-phosphate + H+ <=> Diphosphate + CDP-glucose  (cytosol)

100. CDP glucose 4 6 dehydratase, EC 4.2.1.45
   CDP-glucose => H2O + CDP-4-dehydro-6-deoxy-D-glucose  (cytosol)

101. CDP 4 dehydro 6 deoxyglucose reductase
   H+ + NADH + CDP-4-dehydro-6-deoxy-D-glucose => H2O + NAD+ + CDP-4-dehydro-3-6-dideoxy-D-glucose  (cytosol)

102. CDP abequose synthase
   H+ + NADH + CDP-4-dehydro-3-6-dideoxy-D-glucose => NAD+ + CDP-abequose  (cytosol)

103. Abequosyl transferase
   CDP-abequose + Undecaprenyl diphosphate galactose-rhamnose-mannose => CDP + H+ + Undecaprenyl diphosphate galactose-rhamnose-mannose-abequose  (cytosol)

104. O-antigen Acetyl-Transferase
   Acetyl-CoA + Undecaprenyl diphosphate galactose-rhamnose-mannose-abequose => CoA + Undecaprenyl diphosphate galactose-rhamnose-mannose-abequose-acetyl  (cytosol)

105. Glucose-1-phosphate thymidylyltransferase, EC 2.7.7.24
   DTTP + D-Glucose 1-phosphate + H+ => DTDPglucose + Diphosphate  (cytosol)
   Genes: WP_073316005.1

106. DTDPglucose 4,6-dehydratase, EC 4.2.1.46
   DTDPglucose => DTDP-4-dehydro-6-deoxy-D-glucose + H2O  (cytosol)
   Genes: WP_073316006.1

107. DTDP-4-dehydrorhamnose 3,5-epimerase, EC 5.1.3.13
   DTDP-4-dehydro-6-deoxy-D-glucose => DTDP-4-dehydro-6-deoxy-L-mannose  (cytosol)
   Genes: WP_073316004.1

108. DTDP-4-dehydrorhamnose reductase, EC 1.1.1.133
   DTDP-4-dehydro-6-deoxy-L-mannose + H+ + NADPH => DTDP-L-rhamnose + NADP+  (cytosol)
   Genes: WP_073316003.1

109. Rhamnosyl transferase
   DTDP-L-rhamnose + Undecaprenyl diphosphate galactose => DTDP + H+ + Undecaprenyl diphosphate galactose-rhamnose  (cytosol)

110. Mannosyl transferase
   GDP-D-mannose + Undecaprenyl diphosphate galactose-rhamnose => GDP + H+ + Undecaprenyl diphosphate galactose-rhamnose-mannose  (cytosol)

111. UTP-glucose-1-phosphate uridylyltransferase (irreversible), EC 2.7.7.9
   D-Glucose 1-phosphate + H+ + UTP => Diphosphate + UDPglucose  (cytosol)
   Genes: WP_073315960.1

112. UDPglucose 6-dehydrogenase, EC 1.1.1.22
   H2O + 2 NAD+ + UDPglucose => 3 H+ + 2 NADH + UDP-D-glucuronate  (cytosol)
   Genes: WP_073315989.1

113. Glutamine-fructose-6-phosphate transaminase, EC 2.6.1.16
   D-Fructose 6-phosphate + L-Glutamine => D-Glucosamine 6-phosphate + L-Glutamate  (cytosol)
   Genes: WP_073318616.1

114. Glutamate racemase, EC 5.1.1.3
   D-Glutamate <=> L-Glutamate  (cytosol)
   Genes: WP_073315603.1

115. UDP-N-acetylglucosamine diphosphorylase, EC 2.7.7.23
   N-Acetyl-D-glucosamine 1-phosphate + H+ + UTP => Diphosphate + UDP-N-acetyl-D-glucosamine  (cytosol)
   Genes: WP_073314551.1

116. UDP-N-acetylglucosamine 1-carboxyvinyltransferase, EC 2.5.1.7
   Phosphoenolpyruvate + UDP-N-acetyl-D-glucosamine => Phosphate + UDP-N-acetyl-3-O-(1-carboxyvinyl)-D-glucosamine  (cytosol)
   Genes: WP_073312727.1

117. UDP-N-acetylenolpyruvoylglucosamine reductase, EC 1.3.1.98
   H+ + NADPH + UDP-N-acetyl-3-O-(1-carboxyvinyl)-D-glucosamine => NADP+ + UDP-N-acetylmuramate  (cytosol)
   Genes: WP_073317311.1

118. UDP-N-acetylmuramoyl-L-alanine synthetase, EC 6.3.2.8
   L-Alanine + ATP + UDP-N-acetylmuramate => ADP + H+ + Phosphate + UDP-N-acetylmuramoyl-L-alanine  (cytosol)
   Genes: WP_073315810.1

119. UDP-N-acetylmuramoyl-L-alanyl-D-glutamate synthetase, EC 6.3.2.9
   ATP + D-Glutamate + UDP-N-acetylmuramoyl-L-alanine => ADP + H+ + Phosphate + UDP-N-acetylmuramoyl-L-alanyl-D-glutamate  (cytosol)
   Genes: WP_073315453.1

120. UDP-N-acetylmuramoyl-L-alanyl-D-glutamyl-meso-2,6-diaminopimelate synthetase, EC 6.3.2.13
   Meso-2,6-Diaminoheptanedioate + ATP + UDP-N-acetylmuramoyl-L-alanyl-D-glutamate => ADP + H+ + Phosphate + UDP-N-acetylmuramoyl-L-alanyl-D-gamma-glutamyl-meso-2,6-diaminopimelate  (cytosol)
   Genes: WP_073315455.1

121. Undecaprenyl-diphosphatase
   H2O + Undecaprenyl diphosphate => H+ + Phosphate + Undecaprenyl phosphate  (cytosol)
   Genes: WP_073318379.1

122. Undecaprenol-phosphate galactosephosphotransferase
   2 H+ + Undecaprenyl phosphate + UDPgalactose => UMP + Undecaprenyl diphosphate galactose  (cytosol)

123. GDP-mannose phyrophosphatase, EC 3.6.1.21
   GDP-D-mannose + H2O => GMP + 2 H+ + D-Mannose 1-phosphate  (cytosol)
   Genes: WP_073317425.1

124. Mannose-1-phosphate guanylyltransferase (GDP), EC 2.7.7.22
   GDP + H+ + D-Mannose 1-phosphate => GDP-D-mannose + Phosphate  (cytosol)
   Genes: WP_073316723.1

Genes: WP_073313891.1, WP_073313194.1, WP_073313527.1, WP_073314389.1, WP_073316381.1, WP_073317561.1, WP_073313887.1, WP_073316105.1, WP_073316150.1, WP_073316738.1, WP_073317391.1, WP_073316267.1, WP_073320361.1, WP_073321912.1, WP_073315956.1, WP_073314582.1, WP_073316005.1, WP_073315960.1, WP_073317425.1, WP_073318616.1, WP_073315603.1, WP_073316723.1, WP_073316213.1, WP_073315454.1, WP_073316004.1, WP_073316003.1, WP_073316006.1, WP_073315455.1, WP_073312727.1, WP_073314551.1, WP_073315451.1, WP_073315453.1, WP_073315810.1, WP_073317311.1, WP_073318379.1, WP_073315989.1, WP_073316702.1

Subsystem: Cell Envelope Biosynthesis